steviol biosynthesis

Organism: Carica papaya
Source: PapayaCyc enzyme list, placed on PMN pathways by enzyme name (computationally predicted pathway/genome database)

Identifier: PWY-7070
Pathway class: Diterpenoid Biosynthesis
Linked pathways: steviol -> steviol glucoside biosynthesis (rebaudioside A biosynthesis); ent-kaur-16-en-19-oate -> GA12 biosynthesis
Expected taxonomic range: Spermatophyta
Expected taxonomic range: Spermatophyta
References: PMID 19000919, 19131254, 18329674, 8806729, 14561506, 17397883

Summary (from the reference record of this pathway):
The diterpenoid steviol is the aglycone precursor of the sweet principles in Stevia rebaudiana representing the entry compound to the steviol glucoside biosynthesis. Steviol has been reported to show promise as cancer preventive agent in various in vitro anticancer tests [PMID 19131254], offer therapeuthic benefits through anti-inflammatory and immunomodulatory actions [PMID 19000919] and is involved in the regulation of plant growth processes [PMID 18329674] but is generally considered less efficient than the corresponding glucosides (see steviol glucoside biosynthesis (rebaudioside A biosynthesis)). The steviol biosynthesis shares at least four steps with the biosynthesis of the diterpenoid plant hormone gibberellin A12 (see GA12 biosynthesis). Therefore, the C-13 hydroxylation of ent-kaur-16-en-19-oate is not only the first committed step towards the formation of the various steviol glucosides by a number of glucosyltransferases but also an important divergence point away from the gibberellin biosynthesis. There has been some controversy with regard to the characterization of the ent-kaurenoic acid 13-hydroxylase. The enzyme was reported to have been purified to homogeneity from the stroma of Stevia rebaudiana and shown to catalyze the formation of steviol from ent-kaurenoic acid [PMID 8806729]. However, other authors, e.g. [PMID 14561506] [PMID 17397883] have argued that the nature of the reported enzyme is inconsistent with other oxidases in the pathway with regard to cell localization and that the reported N-terminal sequence used in other laboratories failed in cloning the gene or gene fragments. Instead a patent was filed from the above mentioned authors (Brandle, J., Richman, A.) that reported various genes with kaurenoic acid 13-hydroxylase activity. More research is needed to clarify the question whether or not one and/or the other of the reported genes and enzymes represent the kaurenoic acid 13-hydroxylase in question.

Reaction steps:
1. H+ + ent-kaurene + dioxygen + NADPH => H2O + NADP+ + ent-kaurenol (EC 1.14.13.78; 1.14.13.78-RXN)
   enzyme: ent-kaur-16-ene oxidase, encoded by EVM.TU.SUPERCONTIG_357.4, EVM.TU.SUPERCONTIG_357.5, EVM.TU.SUPERCONTIG_357.6
2. ent-kaurenol + NADPH + H+ + dioxygen => ent-kaurenal + NADP+ + 2 H2O (EC 1.14.13.78; RXN-5242)
   enzyme: ent-kaurenol 19-dehydrogenase, encoded by EVM.TU.SUPERCONTIG_357.4, EVM.TU.SUPERCONTIG_357.5, EVM.TU.SUPERCONTIG_357.6
3. ent-kaurenal + NADPH + dioxygen => ent-kaur-16-en-19-oate + NADP+ + H2O (EC 1.14.13.78; RXN-7580)
   enzyme: ent-kaurenal 19-hydroxylase, encoded by EVM.TU.SUPERCONTIG_357.4, EVM.TU.SUPERCONTIG_357.5, EVM.TU.SUPERCONTIG_357.6
4. ent-kaur-16-en-19-oate + a reduced [NADPH-hemoprotein reductase] + dioxygen => steviol + an oxidized [NADPH-hemoprotein reductase] + H2O (EC 1.14.14.M48; RXN-13510)
   no enzyme is linked to this step in the database

Genes (3): EVM.TU.SUPERCONTIG_357.4, EVM.TU.SUPERCONTIG_357.5, EVM.TU.SUPERCONTIG_357.6
